One subsystem of Gut microbiome atlas model msp_1310, a genome-scale metabolic model of unclassified Flavonifractor (metagenomic species pangenome msp_1310): 6 reactions.
The model file names no subsystems; reactions are grouped by the subsystem or pathway that their identifiers have in BiGG, VMH, KEGG or MetaCyc, so a group may be only a fragment of its pathway.

1. L-Tyrosine:2-oxoglutarate aminotransferase, EC 2.6.1.1, 2.6.1.1, 2.6.1.9, 2.6.1.5, 2.6.1.57, 2.6.1.9
   2-Oxoglutarate + L-Tyrosine ⇌ L-Glutamate + p-hydroxyphenylpyruvate  (cytosol)

2. 2-octaprenyl-6-hydroxyphenol methylase, EC 2.1.1.64
   S-Adenosyl-L-methionine + 2-Octaprenyl-6-hydroxyphenol → S-Adenosyl-homocysteine + H+ + 2-Octaprenyl-6-methoxyphenol  (cytosol)

3. 3-demethylubiquinone-9 3-o-methyltransferase, EC 2.1.1.64
   S-Adenosyl-L-methionine + 2-Octaprenyl-3-methyl-5-hydroxy-6-methoxy-1,4-benzoquinone ⇌ S-Adenosyl-homocysteine + Ubiquinone-8  (cytosol)

4. S-adenosyl-L-methionine:3-polyprenylcatechol 1-O-methyltransferase, EC 2.1.1.-
   S-Adenosyl-L-methionine + 3-Polyprenylcatechol ⇌ S-Adenosyl-homocysteine + 2-Polyprenyl-6-methoxyphenol  (cytosol)

5. 2-succinyl-5-enolpyruvyl-6-hydroxy-3-cyclohexene-1-carboxylate, EC 2.2.1.9
   2-Oxoglutarate + H+ + Isochorismate → CO2 + 2-Succinyl-5-enolpyruvyl-6-hydroxy-3-cyclohexene-1-carboxylate  (cytosol)

6. 2-succinyl-6-hydroxy-2,4-cyclohexadiene-1-carboxylate synthase, EC 4.2.99.20
   2-Succinyl-5-enolpyruvyl-6-hydroxy-3-cyclohexene-1-carboxylate → Pyruvate + SHCHC  (cytosol)

Subsystem: Ubiquinone and other terpenoid-quinone biosynthesis